Pathway: Bacterial invasion of epithelial cells - Marmota marmota marmota (Alpine marmot)
KEGG pathway mmma05100
Organism: Marmota marmota marmota (Alpine marmot) (Eukaryotes > Animals > Mammals > Rodents)
Projected from a reference pathway through KEGG orthologs, so not all of it need apply to this organism.
Class: Human Diseases > Infectious disease: bacterial

Interactions and regulation (reference wiring, genes placed by orthology)
* Cdh1 activates Ctnnb1.
* Ctnnb1 is linked to Ctnna1/Ctnna2/Ctnna3 and Arhgap10 (relation type not given).
* Arhgap10 activates Actb group (Actb, Actg1, 107135766 [ACTB_G1], 107149958 [ACTB_G1], 107158205 [ACTB_G1]).
* Cbl ubiquitinates Met.
* Met phosphorylates Gab1.
* Gab1 activates Pik3r1 group (Pik3r1, Pik3r3, Pik3r2, Pik3cb, Pik3ca, Pik3cd) and Crkl/Crk.
* Pik3r1 group activates Cdc42.
* Cdc42 activates Wasl.
* Wasl activates Actr2 group (Actr2, Actr3b, Actr3, Arpc5l, Arpc4, Arpc3, Arpc1b, Arpc1a, Arpc2, 107134690 [ARPC5], 107147571 [ARPC3], 107159013 [ARPC1A_B]).
* Actr2 group activates Actb group.
* Crkl/Crk activates Dock1.
* Dock1 activates Rac1.
* Rac1 activates Wasf1/Wasf2/107136065 [WASF1].
* Wasf1/Wasf2/107136065 [WASF1] activates Actr2 group.
* Hcls1/Cttn activates Dnm1/Dnm3/Dnm2.
* Fn1 activates Itga5/Itgb1.
* Itga5/Itgb1 activates Ilk.
* Ilk phosphorylates Pxn.
* Pxn activates Actb group.
* Ptk2 activates Bcar1.
* Bcar1 phosphorylates Pxn.
* Elmo2/Elmo3 activates Dock1.
* Rhoa/107142324 [RHOA]/107153326 [RHOA] activates Actb group.
* Vcl activates Actb group.

Genes
* Pik3cb (107143149): phosphatidylinositol 4,5-bisphosphate 3-kinase catalytic subunit beta isoform isoform X1 [K00922; EC 2.7.1.153]
* Pik3ca (107149519): phosphatidylinositol 4,5-bisphosphate 3-kinase catalytic subunit alpha isoform [K00922; EC 2.7.1.153]
* Pik3cd (107155522): phosphatidylinositol 4,5-bisphosphate 3-kinase catalytic subunit delta isoform isoform X1 [K00922; EC 2.7.1.153]
* Dnm1 (107152047): LOW QUALITY PROTEIN: dynamin-1 [K01528; EC 3.6.5.5]
* Dnm3 (125618666): dynamin-3 [K01528; EC 3.6.5.5]
* Ctnnb1 (107145471): catenin beta-1 [K02105]
* Pik3r1 (107139438): phosphatidylinositol 3-kinase regulatory subunit alpha isoform X2 [K02649]
* Pik3r3 (107141811): phosphatidylinositol 3-kinase regulatory subunit gamma [K02649]
* Pik3r2 (107145061): phosphatidylinositol 3-kinase regulatory subunit beta [K02649]
* Rac1 (107155970): ras-related C3 botulinum toxin substrate 1 isoform X2 [K04392]
* Cdc42 (107142153): cell division control protein 42 homolog isoform X2 [K04393]
* Crkl (107154688): crk-like protein isoform X1 [K04438]
* Crk (107155214): adapter molecule crk isoform X1 [K04438]
* 107142324: transforming protein RhoA-like [K04513]
* Rhoa (107143485): transforming protein RhoA [K04513]
* 107153326: transforming protein RhoA-like [K04513]
* Clta (107147794): clathrin light chain A isoform X4 [K04644]
* Cltb (107144705): clathrin light chain B isoform X2 [K04645]
* Cltc (107150387): clathrin heavy chain 1 isoform X2 [K04646]
* Cltcl1 (107154713): clathrin heavy chain 2 isoform X2 [K04646]
* Cbl (107145778): E3 ubiquitin-protein ligase CBL isoform X1 [K04707; EC 2.3.2.27]
* Met (107144489): hepatocyte growth factor receptor isoform X1 [K05099; EC 2.7.10.1]
* Cdh1 (107151067): cadherin-1 [K05689]
* Ctnna1 (107141385): catenin alpha-1 isoform X3 [K05691]
* Ctnna2 (107154248): catenin alpha-2 isoform X2 [K05691]
* Ctnna3 (107154850): catenin alpha-3 isoform X1 [K05691]
* 107135766: actin beta/gamma 1 [K05692]
* 107149958: actin beta/gamma 1 [K05692]
* Actb (107155983): actin, cytoplasmic 1 [K05692]
* Actg1 (107157705): actin, cytoplasmic 2 [K05692]
* 107158205: actin beta/gamma 1 [K05692]
* Vcl (107158154): vinculin [K05700]
* Fn1 (107138669): fibronectin isoform X3 [K05717]
* Itgb1 (107140415): integrin beta-1 isoform X2 [K05719]
* Ptk2 (107142960): focal adhesion kinase 1 isoform X22 [K05725; EC 2.7.10.2]
* Bcar1 (107150899): breast cancer anti-estrogen resistance 1 [K05726]
* Wasf2 (107142070): WAS protein family, member 2 [K05748]
* 107136065: WAS protein family, member 1 [K05753]
* Wasf1 (107154480): WAS protein family, member 1 [K05753]
* 107134690: actin-related protein 2\/3 complex subunit 5 [K05754]
* Arpc5l (107152096): actin-related protein 2/3 complex subunit 5-like protein [K05754]
* Arpc4 (107150064): actin-related protein 2/3 complex subunit 4 [K05755]
* 107147571: actin-related protein 2\/3 complex subunit 3 [K05756]
* Arpc3 (107156428): actin-related protein 2/3 complex subunit 3 [K05756]
* Arpc1b (107155948): actin-related protein 2/3 complex subunit 1B [K05757]
* Arpc1a (107155949): actin-related protein 2/3 complex subunit 1A [K05757]
* 107159013: LOW QUALITY PROTEIN: actin-related protein 2\/3 complex subunit 1A-like [K05757]
* Arpc2 (107138688): actin-related protein 2/3 complex subunit 2 [K05758]
* Pxn (107158669): paxillin [K05760]
* Hcls1 (107143255): hematopoietic lineage cell-specific protein isoform X1 [K06106]
* Cttn (107157046): src substrate cortactin [K06106]
* Ilk (107135604): integrin-linked protein kinase isoform X1 [K06272; EC 2.7.11.1]
* Cav1 (107144488): caveolin-1 isoform X2 [K06278]
* 107146439: SHC-transforming protein 1 [K06279]
* Shc1 (107156736): SHC-transforming protein 1 [K06279]
* Itga5 (107148757): integrin alpha 5 [K06484]
* Gab1 (107141237): GRB2-associated-binding protein 1 [K09593]
* Cav2 (107144487): caveolin-2 [K12958]
* Cav3 (107150176): caveolin-3 [K12959]
* Dock1 (107152920): dedicator of cytokinesis protein 1 [K13708]
* Mad2l2 (107155498): mitotic spindle assembly checkpoint protein MAD2B [K13728]
* Arhgap10 (107141102): rho GTPase-activating protein 10 [K13736]
* Septin1 (107146944): septin 1 [K13737]
* 107141794: LOW QUALITY PROTEIN: CD2-associated protein-like [K13738]
* Cd2ap (107143980): CD2-associated protein isoform X5 [K13738]
* Arhgef26 (107143124): rho guanine nucleotide exchange factor 26 [K13744]
* Septin12 (107146648): septin-12 [K16938]
* Septin3 (107155834): neuronal-specific septin-3 isoform X1 [K16938]
* Septin9 (107157740): septin-9 isoform X3 [K16938]
* Septin8 (107148119): septin-8 isoform X8 [K16939]
* Septin6 (107152999): septin-6 isoform X5 [K16939]
* Septin11 (107153702): septin-11 isoform X11 [K16939]
* Septin2 (107138873): septin-2 [K16942]
* Actr2 (107137232): actin-related protein 2 isoform X2 [K17260]
* Shc2 (107157391): SHC-transforming protein 2 [K17447]
* Shc3 (107157649): SHC-transforming protein 3 [K17448]
* Shc4 (107138120): SHC-transforming protein 4 [K17449]
* Actr3b (107148916): actin-related protein 3B [K18584]
* Actr3 (107155734): actin-related protein 3 [K18584]
* Elmo2 (107136804): engulfment and cell motility protein 2 [K18985]
* Elmo3 (107150994): engulfment and cell motility protein 3 [K19241]
* Dnm2 (107144958): dynamin-2 [K23484; EC 3.6.5.5]
* Wasl (107144508): neural Wiskott-Aldrich syndrome protein isoform X2 [K23612]
